Organism: Lactuca sativa
Source: MapMan bin assignment (PLAZA 5.0)

Component MSI1 (2):
Lsat_1_v5_gn_7_77940, Lsat_1_v5_gn_9_118141

Component FIE (1):
Lsat_1_v5_gn_7_108381

Component EMF2/VRN2/FIS2 (2):
Lsat_1_v5_gn_2_127041, Lsat_1_v5_gn_8_9821

Catalytic component CLF/SWN/MEA (4):
Lsat_1_v5_gn_4_165081 Lsat_1_v5_gn_2_85201 Lsat_1_v5_gn_9_2760 Lsat_1_v5_gn_8_166720

MapMan bin: Chromatin organisation > post-translational histone modification > histone lysine methylation > class-I histone methyltransferase activities > PRC2 histone methylation complex > VRN/FIS/EMF core subcomplexes
Identifier: 12.3.3.2.1.1
Parent bin: Chromatin organisation > post-translational histone modification > histone lysine methylation > class-I histone methyltransferase activities > PRC2 histone methylation complex
Child terms with annotated genes: Chromatin organisation > post-translational histone modification > histone lysine methylation > class-I histone methyltransferase activities > PRC2 histone methylation complex > VRN/FIS/EMF core subcomplexes > component MSI1 (2); Chromatin organisation > post-translational histone modification > histone lysine methylation > class-I histone methyltransferase activities > PRC2 histone methylation complex > VRN/FIS/EMF core subcomplexes > component FIE (1); Chromatin organisation > post-translational histone modification > histone lysine methylation > class-I histone methyltransferase activities > PRC2 histone methylation complex > VRN/FIS/EMF core subcomplexes > component EMF2/VRN2/FIS2 (2); Chromatin organisation > post-translational histone modification > histone lysine methylation > class-I histone methyltransferase activities > PRC2 histone methylation complex > VRN/FIS/EMF core subcomplexes > catalytic component CLF/SWN/MEA (4)
